polyisoprenoid biosynthesis (E. coli)

Organism: Pseudomonas fluorescens SBW25
Source: PFLU216595Cyc 22.5 (computationally predicted pathway/genome database)

Identifier: POLYISOPRENSYN-PWY
Pathway class: Polyprenyl Biosynthesis
Sub-pathways: octaprenyl diphosphate biosynthesis; di-trans,poly-cis-undecaprenyl phosphate biosynthesis; trans, trans-farnesyl diphosphate biosynthesis
Evidence: computational

Reaction steps:
[trans, trans-farnesyl diphosphate biosynthesis]
1. isopentenyl diphosphate <=> dimethylallyl diphosphate (EC 5.3.3.2; IPPISOM-RXN)
   no enzyme is linked to this step in the database
2. dimethylallyl diphosphate + isopentenyl diphosphate => geranyl diphosphate + diphosphate (EC 2.5.1.1; GPPSYN-RXN)
   enzyme: (2E,6E)-farnesyl diphosphate synthase, encoded by PFLU_RS26840
3. geranyl diphosphate + isopentenyl diphosphate => (2E,6E)-farnesyl diphosphate + diphosphate (EC 2.5.1.10; FPPSYN-RXN)
   enzyme: (2E,6E)-farnesyl diphosphate synthase, encoded by PFLU_RS26840
[octaprenyl diphosphate biosynthesis]
4. (2E,6E)-farnesyl diphosphate + 5 isopentenyl diphosphate => all-trans-octaprenyl diphosphate + 5 diphosphate (EC 2.5.1.90; RXN-8992)
   enzyme: octaprenyl diphosphate synthase, encoded by PFLU_RS25380
[di-trans,poly-cis-undecaprenyl phosphate biosynthesis]
5. (2E,6E)-farnesyl diphosphate + 8 isopentenyl diphosphate => di-trans,octa-cis-undecaprenyl diphosphate + 8 diphosphate (EC 2.5.1.31; RXN-8999)
   enzyme: di-trans,poly-cis-decaprenylcistransferase, encoded by uppS (PFLU_RS06295)
6. di-trans,octa-cis-undecaprenyl diphosphate + H2O => H+ + di-trans,octa-cis-undecaprenyl phosphate + phosphate (EC 3.6.1.27; UNDECAPRENYL-DIPHOSPHATASE-RXN)
   enzyme: undecaprenyl-diphosphatase UppP, encoded by PFLU_RS11750
   enzyme: undecaprenyl-diphosphatase, encoded by PFLU_RS13705

Genes (5): PFLU_RS26840, PFLU_RS25380, uppS, PFLU_RS11750, PFLU_RS13705
